One subsystem of Haecon_GEMv03 (haecon-GEM), a genome-scale metabolic model of Haemonchus contortus: 5 reactions and 6 genes.

reaction | equation | compartment | EC | gene rule | PMID
FAD nucleotidohydrolase | FAD + H2O → AMP + FMN + 2 H+ | cytosol | 3.6.1.9, 3.6.1.18 | V3C99_000727 | 11579996, 11946484, 1315502, 5636362, 8881717, 9211338
riboflavin-5-phosphate phosphohydrolase | FMN + H2O → Pi + riboflavin | cytosol | 3.1.3.2 | V3C99_006985 or V3C99_013194 or V3C99_014279 | 12623014, 14630025
ATP:riboflavin 5'-phosphotransferase | ATP + riboflavin → ADP + FMN + H+ | cytosol | 2.7.1.26 | V3C99_010368 | 12623014, 14630025
ATP:FMN adenylyltransferase | ATP + FMN + H+ → FAD + PPi | cytosol | 2.7.7.2 | V3C99_013147 | 16643857, 2157358, 6298797
FADH2:NAD+ oxidoreductase | FAD + H+ + NADH → FADH2 + NAD+ | cytosol | 1.5.1.38 | - | 10620517

Subsystem: Riboflavin metabolism